Cell cycle organisation > cytokinesis > cell-plate formation > cell-plate-SNARE assembly protein (SEC11/KEULE)
Triticum turgidum, MapMan bin assignment (PLAZA 5.0)

Identifier: 13.4.2.4
Parent bin: Cell cycle organisation > cytokinesis > cell-plate formation

Genes assigned to this bin (6):
TRITD6Av1G099570, TRITD2Bv1G018500, TRITD2Av1G013670, TRITD6Bv1G107670, TRITD3Av1G286830, TRITD3Bv1G281720
